A KEGG organism pathway
Organism: Theobroma cacao (cacao) (Eukaryotes > Plants > Eudicots > Mallow family)
The steps and any description are KEGG's general ones. This genome's genes are matched to them by orthology.

Genes:
LOC18591605 (18591605): probable 26S proteasome non-ATPase regulatory subunit 3 [K03033]
LOC18607522 (18607522): probable 26S proteasome non-ATPase regulatory subunit 3 [K03033]
18587845: 26S proteasome non-ATPase regulatory subunit 9 [K06693]
LOC18599344 (18599344): 26S proteasome non-ATPase regulatory subunit 12 homolog A [K03035]
ATS9 (18610337): 26S proteasome non-ATPase regulatory subunit 11 homolog [K03036]
18605045: 26S proteasome non-ATPase regulatory subunit 6 homolog [K03037]
18585936: 26S proteasome non-ATPase regulatory subunit 7 homolog A [K03038]
18597583: 26S proteasome non-ATPase regulatory subunit 7 homolog A [K03038]
18606838: 26S proteasome non-ATPase regulatory subunit 13 homolog B [K03039]
18591239: 26S proteasome non-ATPase regulatory subunit 14 homolog [K03030]
RPN12A (18599452): 26S proteasome non-ATPase regulatory subunit 8 homolog A [K03031]
LOC18603882 (18603882): protein DELETION OF SUV3 SUPPRESSOR 1(I) [K10881]
RPN10 (18607568): 26S proteasome non-ATPase regulatory subunit 4 homolog [K03029]
18610749: 26S proteasome non-ATPase regulatory subunit 4 homolog [K03029]
18608766: 26S proteasome non-ATPase regulatory subunit 2 homolog A [K03028]
18602739: 26S proteasome non-ATPase regulatory subunit 1 homolog A [K03032]
18602740: 26S proteasome non-ATPase regulatory subunit 1 homolog A [K03032]
RPN13 (18589509): 26S proteasome regulatory subunit RPN13 [K06691]
18596326: 26S protease regulatory subunit 7A [K03061]
18596327: 26S protease regulatory subunit 7A [K03061]
18611870: 26S proteasome regulatory subunit 4 homolog A [K03062]
18612857: 26S proteasome regulatory subunit 4 homolog A [K03062]
18588693: 26S protease regulatory subunit 8 homolog A [K03066]
18591450: 26S protease regulatory subunit S10B homolog B [K03064]
RPT5A (18600478): 26S protease regulatory subunit 6A homolog [K03065]
18586783: 26S protease regulatory subunit 6B homolog [K03063]
18586785: 26S protease regulatory subunit 6B homolog [K03063]
PA200 (18593184): proteasome activator subunit 4 [K06699]
PAA2 (18588262): proteasome subunit alpha type-6 [K02730; EC 3.4.25.1]
LOC18596431 (18596431): proteasome subunit alpha type-2-A [K02726; EC 3.4.25.1]
LOC18607003 (18607003): proteasome subunit alpha type-4 [K02728; EC 3.4.25.1]
LOC18612026 (18612026): proteasome subunit alpha type-4 [K02728; EC 3.4.25.1]
LOC18607559 (18607559): proteasome subunit alpha type-7 [K02731; EC 3.4.25.1]
PAD2 (18610743): proteasome subunit alpha type-7 [K02731; EC 3.4.25.1]
LOC18596311 (18596311): proteasome subunit alpha type-5 [K02729; EC 3.4.25.1]
LOC18591414 (18591414): proteasome subunit alpha type-1-B [K02725; EC 3.4.25.1]
LOC18590043 (18590043): proteasome subunit alpha type-3 [K02727; EC 3.4.25.1]
LOC18590053 (18590053): proteasome subunit alpha type-3 [K02727; EC 3.4.25.1]
PBA1 (18587581): proteasome subunit beta type-6 [K02738; EC 3.4.25.1]
18600874: proteasome subunit beta type-7-A [K02739; EC 3.4.25.1]
18592376: proteasome subunit beta type-3-A [K02735; EC 3.4.25.1]
LOC18603022 (18603022): proteasome subunit beta type-2-A [K02734; EC 3.4.25.1]
18609721: proteasome subunit beta type-5 [K02737; EC 3.4.25.1]
PBF1 (18614296): proteasome subunit beta type-1 [K02732; EC 3.4.25.1]
PBG1 (18600579): proteasome subunit beta type-4 [K02736; EC 3.4.25.1]
18597659: probable proteasome inhibitor [K06700]
18602100: cyclin-B1-2 [K11599]

This pathway is Proteasome - Theobroma cacao (cacao).
KEGG pathway tcc03050
Class: Genetic Information Processing > Folding, sorting and degradation
